2714353.3 (emmamglass/ProbioticsAndWomensHealth): Glutathione metabolism
Organism: Vescimonas fastidiosa
3 reactions and 2 genes.
The model file names no subsystems; reactions are grouped by the subsystem or pathway that their identifiers have in BiGG, VMH, KEGG or MetaCyc, so a group may be only a fragment of its pathway.
Identifiers like afn:Acfer_0296 are KEGG genes, often of other species, which seem to stand in for this genome's matching genes.

- R-S-Cysteinylglycine + H2O <=> R-S-Alanine + Glycine in the cytosol. Cytosol Aminopeptidase (EC 3.4.11.1, 3.4.11.2, 3.4.11.23), encoded by afn:Acfer_0296.
- Cys-Gly + H2O <=> Glycine + L-Cysteine in the cytosol. L-cysteinylglycine dipeptidase (EC 3.4.11.1, 3.4.11.2, 3.4.11.23), encoded by afn:Acfer_0296.
- NADP + Isocitrate => NADPH + CO2 + 2-Oxoglutarate in the cytosol. Isocitrate Dehydrogenase (Nadp+) (EC 1.1.1.42), encoded by obj:EIO64_03345.

Genes: afn:Acfer_0296, obj:EIO64_03345